# Carbohydrate metabolism > sucrose metabolism > degradation > invertase activities

Organism: Pisum sativum
Source: MapMan bin assignment (PLAZA 5.0)

Carbohydrate metabolism > sucrose metabolism > degradation > invertase activities > acid beta-fructofuranosidase (CWIN) (6):
Psat4g188080, Psat6g021200, Psat6g084360, Psat5g292240, Psat6g021280, Psat3g031240

Carbohydrate metabolism > sucrose metabolism > degradation > invertase activities > acid beta-fructofuranosidase (VIN) (3):
Psat5g227440, Psat2g178640, Psat4g070520

Carbohydrate metabolism > sucrose metabolism > degradation > invertase activities > alkaline sucrose-specific invertase (CIN) (6):
- Psat0s1953g0240
- Psat3g014160
- Psat6g153400
- Psat6g186400
- Psat7g051280
- Psat7g177880

Identifier: 3.1.4.1
Parent bin: Carbohydrate metabolism > sucrose metabolism > degradation
Child terms with annotated genes: Carbohydrate metabolism > sucrose metabolism > degradation > invertase activities > acid beta-fructofuranosidase (CWIN) (6); Carbohydrate metabolism > sucrose metabolism > degradation > invertase activities > acid beta-fructofuranosidase (VIN) (3); Carbohydrate metabolism > sucrose metabolism > degradation > invertase activities > alkaline sucrose-specific invertase (CIN) (6)
